RNA processing > RNA modification > dihydrouridylation > tRNA dihydrouridine synthase
Tripterygium wilfordii, MapMan bin assignment (PLAZA 5.0)

Identifier: 16.5.4.1
Parent bin: RNA processing > RNA modification > dihydrouridylation

Genes assigned to this bin (7):
- TWI79G0275
- TWI09G1258
- TWI75G0546
- TWI79G1346
- TWI74G0708
- TWI73G1181
- TWI73G0624
